Hexose metabolism in Flammeovirga aprica JL-4

Class: Carbohydrate metabolism. Proteins placed by automatic annotation (unreviewed entries).

Member: aldose 1-epimerase (EC 5.1.3.3). Genes: HHU12_12620 (A0A7X9RU84), HHU12_15125 (A0A7X9RV74), HHU12_17090 (A0A7X9RVX7), HHU12_24330 (A0A7X9RYP1), HHU12_17980 (A0A7X9XAN9)
  alpha-D-glucose = beta-D-glucose [RHEA:10264]
